Plant reproduction > embryogenesis > regulatory protein (Emb506)
Chenopodium quinoa, MapMan bin assignment (MapMan store resource 546)

Identifier: 28.4.3
Parent bin: Plant reproduction > embryogenesis

Genes assigned to this bin (2):
- aur62021431-ra
- aur62010918-ra
